Hydrolases: acting on ether bonds (EC 3.3) in the metabolic network seed_Opt243277_1 of Vibrio cholerae serotype O1 (strain ATCC 39315 / El Tor Inaba N16961)

- Isochorismate pyruvate-hydrolase (rxn02177): isochorismate + H2O => (2S,3S)-2,3-dihydroxy-2,3-dihydrobenzoate + pyruvate [cytoplasm]. Genes: peg.761. EC 3.3.2.1
